AGORA2 Lachnospiraceae nov ERR1022429: Glycerophospholipid metabolism (part 2 of 2)
Organism: Lachnospiraceae nov ERR1022429
136 reactions and 35 genes.
Reactions are grouped by the subsystem they have in other AGORA2 strains.

- sn-Glycero-3-phosphocholine + H2O → Choline + Glycerol 3-phosphate + H+ in the cytoplasm. Glycerophosphodiester Phosphodiesterase (Glycerophosphocholine) (EC 3.1.4.2, 3.1.4.46), encoded by ERR1022429.contigs.RAST.CDS.3046 or ERR1022429.contigs.RAST.CDS.3593 or ERR1022429.contigs.RAST.CDS.5006.
- 1-Acyl-sn-glycero-3-phosphoethanolamine (n-C12:0) + H2O → laurate + sn-Glycero-3-phosphoethanolamine + H+ in the cytoplasm. Lysophospholipase L1 (2-acylglycerophosphoethanolamine, n-C12:0) (EC 3.1.1.5), encoded by ERR1022429.contigs.RAST.CDS.254 or ERR1022429.contigs.RAST.CDS.736 or ERR1022429.contigs.RAST.CDS.2053 or ERR1022429.contigs.RAST.CDS.1790 or ERR1022429.contigs.RAST.CDS.3892 or ERR1022429.contigs.RAST.CDS.2404 or ERR1022429.contigs.RAST.CDS.3532 or ERR1022429.contigs.RAST.CDS.2564 or ERR1022429.contigs.RAST.CDS.1888 or ERR1022429.contigs.RAST.CDS.882 or ERR1022429.contigs.RAST.CDS.2522 or ERR1022429.contigs.RAST.CDS.4424 or ERR1022429.contigs.RAST.CDS.2675 or ERR1022429.contigs.RAST.CDS.568 or ERR1022429.contigs.RAST.CDS.789 or ERR1022429.contigs.RAST.CDS.992 or ERR1022429.contigs.RAST.CDS.2055 or ERR1022429.contigs.RAST.CDS.2170.
- sn-Glycero-3-phosphoethanolamine + H2O → Ethanolamine + Glycerol 3-phosphate + H+ in the cytoplasm. Glycerophosphodiester phosphodiesterase (Glycerophosphoethanolamine) (EC 3.1.4.46), encoded by ERR1022429.contigs.RAST.CDS.3046 or ERR1022429.contigs.RAST.CDS.3593 or ERR1022429.contigs.RAST.CDS.5006.
- 1-Acyl-sn-glycero-3-phosphoethanolamine (n-C14:0) + H2O → sn-Glycero-3-phosphoethanolamine + H+ + tetradecanoate (n-C14:0) in the cytoplasm. Lysophospholipase L1 (2-acylglycerophosphoethanolamine, n-C14:0) (EC 3.1.1.5), encoded by ERR1022429.contigs.RAST.CDS.1888 or ERR1022429.contigs.RAST.CDS.882 or ERR1022429.contigs.RAST.CDS.4424 or ERR1022429.contigs.RAST.CDS.2675 or ERR1022429.contigs.RAST.CDS.2522 or ERR1022429.contigs.RAST.CDS.568 or ERR1022429.contigs.RAST.CDS.789 or ERR1022429.contigs.RAST.CDS.992 or ERR1022429.contigs.RAST.CDS.2170 or ERR1022429.contigs.RAST.CDS.2055 or ERR1022429.contigs.RAST.CDS.254 or ERR1022429.contigs.RAST.CDS.2053 or ERR1022429.contigs.RAST.CDS.1790 or ERR1022429.contigs.RAST.CDS.736 or ERR1022429.contigs.RAST.CDS.3892 or ERR1022429.contigs.RAST.CDS.3532 or ERR1022429.contigs.RAST.CDS.2404 or ERR1022429.contigs.RAST.CDS.2564.
- 1-Acyl-sn-glycero-3-phosphoethanolamine (n-C14:1) + H2O → sn-Glycero-3-phosphoethanolamine + H+ + tetradecenoate (n-C14:1) in the cytoplasm. Lysophospholipase L1 (2-acylglycerophosphoethanolamine, n-C14:1) (EC 3.1.1.5), encoded by ERR1022429.contigs.RAST.CDS.568 or ERR1022429.contigs.RAST.CDS.2675 or ERR1022429.contigs.RAST.CDS.4424 or ERR1022429.contigs.RAST.CDS.2522 or ERR1022429.contigs.RAST.CDS.882 or ERR1022429.contigs.RAST.CDS.1888 or ERR1022429.contigs.RAST.CDS.2170 or ERR1022429.contigs.RAST.CDS.2055 or ERR1022429.contigs.RAST.CDS.992 or ERR1022429.contigs.RAST.CDS.789 or ERR1022429.contigs.RAST.CDS.736 or ERR1022429.contigs.RAST.CDS.1790 or ERR1022429.contigs.RAST.CDS.2053 or ERR1022429.contigs.RAST.CDS.254 or ERR1022429.contigs.RAST.CDS.2564 or ERR1022429.contigs.RAST.CDS.3532 or ERR1022429.contigs.RAST.CDS.2404 or ERR1022429.contigs.RAST.CDS.3892.
- 1-Acyl-sn-glycero-3-phosphoethanolamine (n-C16:0) + H2O → sn-Glycero-3-phosphoethanolamine + H+ + Hexadecanoate (n-C16:0) in the cytoplasm. Lysophospholipase L1 (2-acylglycerophosphoethanolamine, n-C16:0) (EC 3.1.1.5), encoded by ERR1022429.contigs.RAST.CDS.992 or ERR1022429.contigs.RAST.CDS.789 or ERR1022429.contigs.RAST.CDS.2055 or ERR1022429.contigs.RAST.CDS.2170 or ERR1022429.contigs.RAST.CDS.882 or ERR1022429.contigs.RAST.CDS.1888 or ERR1022429.contigs.RAST.CDS.568 or ERR1022429.contigs.RAST.CDS.2522 or ERR1022429.contigs.RAST.CDS.2675 or ERR1022429.contigs.RAST.CDS.4424 or ERR1022429.contigs.RAST.CDS.2404 or ERR1022429.contigs.RAST.CDS.3532 or ERR1022429.contigs.RAST.CDS.3892 or ERR1022429.contigs.RAST.CDS.2564 or ERR1022429.contigs.RAST.CDS.1790 or ERR1022429.contigs.RAST.CDS.2053 or ERR1022429.contigs.RAST.CDS.736 or ERR1022429.contigs.RAST.CDS.254.
- 1-Acyl-sn-glycero-3-phosphoethanolamine (n-C16:1) + H2O → sn-Glycero-3-phosphoethanolamine + H+ + Hexadecenoate (n-C16:1) in the cytoplasm. Lysophospholipase L1 (2-acylglycerophosphoethanolamine, n-C16:1) (EC 3.1.1.5), encoded by ERR1022429.contigs.RAST.CDS.736 or ERR1022429.contigs.RAST.CDS.2053 or ERR1022429.contigs.RAST.CDS.1790 or ERR1022429.contigs.RAST.CDS.254 or ERR1022429.contigs.RAST.CDS.3532 or ERR1022429.contigs.RAST.CDS.2404 or ERR1022429.contigs.RAST.CDS.3892 or ERR1022429.contigs.RAST.CDS.2564 or ERR1022429.contigs.RAST.CDS.882 or ERR1022429.contigs.RAST.CDS.1888 or ERR1022429.contigs.RAST.CDS.568 or ERR1022429.contigs.RAST.CDS.4424 or ERR1022429.contigs.RAST.CDS.2675 or ERR1022429.contigs.RAST.CDS.2522 or ERR1022429.contigs.RAST.CDS.992 or ERR1022429.contigs.RAST.CDS.789 or ERR1022429.contigs.RAST.CDS.2170 or ERR1022429.contigs.RAST.CDS.2055.
- 1-Acyl-sn-glycero-3-phosphoethanolamine (n-C18:0) + H2O → sn-Glycero-3-phosphoethanolamine + H+ + octadecanoate (n-C18:0) in the cytoplasm. Lysophospholipase L1 (2-acylglycerophosphoethanolamine, n-C18:0) (EC 3.1.1.5), encoded by ERR1022429.contigs.RAST.CDS.789 or ERR1022429.contigs.RAST.CDS.992 or ERR1022429.contigs.RAST.CDS.2170 or ERR1022429.contigs.RAST.CDS.2055 or ERR1022429.contigs.RAST.CDS.1888 or ERR1022429.contigs.RAST.CDS.882 or ERR1022429.contigs.RAST.CDS.4424 or ERR1022429.contigs.RAST.CDS.2675 or ERR1022429.contigs.RAST.CDS.2522 or ERR1022429.contigs.RAST.CDS.568 or ERR1022429.contigs.RAST.CDS.3892 or ERR1022429.contigs.RAST.CDS.3532 or ERR1022429.contigs.RAST.CDS.2404 or ERR1022429.contigs.RAST.CDS.2564 or ERR1022429.contigs.RAST.CDS.254 or ERR1022429.contigs.RAST.CDS.2053 or ERR1022429.contigs.RAST.CDS.736 or ERR1022429.contigs.RAST.CDS.1790.
- 1-Acyl-sn-glycero-3-phosphoethanolamine (n-C18:1) + H2O → sn-Glycero-3-phosphoethanolamine + H+ + octadecenoate (n-C18:1) in the cytoplasm. Lysophospholipase L1 (2-acylglycerophosphoethanolamine, n-C18:1) (EC 3.1.1.5), encoded by ERR1022429.contigs.RAST.CDS.1888 or ERR1022429.contigs.RAST.CDS.882 or ERR1022429.contigs.RAST.CDS.2522 or ERR1022429.contigs.RAST.CDS.4424 or ERR1022429.contigs.RAST.CDS.2675 or ERR1022429.contigs.RAST.CDS.568 or ERR1022429.contigs.RAST.CDS.789 or ERR1022429.contigs.RAST.CDS.992 or ERR1022429.contigs.RAST.CDS.2055 or ERR1022429.contigs.RAST.CDS.2170 or ERR1022429.contigs.RAST.CDS.254 or ERR1022429.contigs.RAST.CDS.736 or ERR1022429.contigs.RAST.CDS.1790 or ERR1022429.contigs.RAST.CDS.2053 or ERR1022429.contigs.RAST.CDS.3892 or ERR1022429.contigs.RAST.CDS.2404 or ERR1022429.contigs.RAST.CDS.3532 or ERR1022429.contigs.RAST.CDS.2564.
- 1-Acyl-sn-glycero-3-phosphoglycerol (n-C12:0) + H2O → laurate + Glycerophosphoglycerol + H+ in the cytoplasm. Lysophospholipase L1 (2-acylglycerophosphoglycerol, n-C12:0) (EC 3.1.1.5), encoded by ERR1022429.contigs.RAST.CDS.2053 or ERR1022429.contigs.RAST.CDS.736 or ERR1022429.contigs.RAST.CDS.1790 or ERR1022429.contigs.RAST.CDS.254 or ERR1022429.contigs.RAST.CDS.2564 or ERR1022429.contigs.RAST.CDS.3532 or ERR1022429.contigs.RAST.CDS.2404 or ERR1022429.contigs.RAST.CDS.3892 or ERR1022429.contigs.RAST.CDS.568 or ERR1022429.contigs.RAST.CDS.4424 or ERR1022429.contigs.RAST.CDS.2675 or ERR1022429.contigs.RAST.CDS.2522 or ERR1022429.contigs.RAST.CDS.882 or ERR1022429.contigs.RAST.CDS.1888 or ERR1022429.contigs.RAST.CDS.2170 or ERR1022429.contigs.RAST.CDS.2055 or ERR1022429.contigs.RAST.CDS.992 or ERR1022429.contigs.RAST.CDS.789.
- Glycerophosphoglycerol + H2O → Glycerol 3-phosphate + Glycerol + H+ in the cytoplasm. Glycerophosphodiester phosphodiesterase (Glycerophosphoglycerol) (EC 3.1.4.46), encoded by ERR1022429.contigs.RAST.CDS.3593 or ERR1022429.contigs.RAST.CDS.5006 or ERR1022429.contigs.RAST.CDS.3046.
- 1-Acyl-sn-glycero-3-phosphoglycerol (n-C14:0) + H2O → Glycerophosphoglycerol + H+ + tetradecanoate (n-C14:0) in the cytoplasm. Lysophospholipase L1 (2-acylglycerophosphoglycerol, n-C14:0) (EC 3.1.1.5), encoded by ERR1022429.contigs.RAST.CDS.1888 or ERR1022429.contigs.RAST.CDS.882 or ERR1022429.contigs.RAST.CDS.2675 or ERR1022429.contigs.RAST.CDS.4424 or ERR1022429.contigs.RAST.CDS.2522 or ERR1022429.contigs.RAST.CDS.568 or ERR1022429.contigs.RAST.CDS.789 or ERR1022429.contigs.RAST.CDS.992 or ERR1022429.contigs.RAST.CDS.2170 or ERR1022429.contigs.RAST.CDS.2055 or ERR1022429.contigs.RAST.CDS.254 or ERR1022429.contigs.RAST.CDS.1790 or ERR1022429.contigs.RAST.CDS.736 or ERR1022429.contigs.RAST.CDS.2053 or ERR1022429.contigs.RAST.CDS.3892 or ERR1022429.contigs.RAST.CDS.3532 or ERR1022429.contigs.RAST.CDS.2404 or ERR1022429.contigs.RAST.CDS.2564.
- 1-Acyl-sn-glycero-3-phosphoglycerol (n-C14:1) + H2O → Glycerophosphoglycerol + H+ + tetradecenoate (n-C14:1) in the cytoplasm. Lysophospholipase L1 (2-acylglycerophosphoglycerol, n-C14:1) (EC 3.1.1.5), encoded by ERR1022429.contigs.RAST.CDS.3892 or ERR1022429.contigs.RAST.CDS.3532 or ERR1022429.contigs.RAST.CDS.2404 or ERR1022429.contigs.RAST.CDS.2564 or ERR1022429.contigs.RAST.CDS.254 or ERR1022429.contigs.RAST.CDS.736 or ERR1022429.contigs.RAST.CDS.2053 or ERR1022429.contigs.RAST.CDS.1790 or ERR1022429.contigs.RAST.CDS.789 or ERR1022429.contigs.RAST.CDS.992 or ERR1022429.contigs.RAST.CDS.2170 or ERR1022429.contigs.RAST.CDS.2055 or ERR1022429.contigs.RAST.CDS.1888 or ERR1022429.contigs.RAST.CDS.882 or ERR1022429.contigs.RAST.CDS.2675 or ERR1022429.contigs.RAST.CDS.4424 or ERR1022429.contigs.RAST.CDS.2522 or ERR1022429.contigs.RAST.CDS.568.
- 1-Acyl-sn-glycero-3-phosphoglycerol (n-C16:0) + H2O → Glycerophosphoglycerol + H+ + Hexadecanoate (n-C16:0) in the cytoplasm. Lysophospholipase L1 (2-acylglycerophosphoglycerol, n-C16:0) (EC 3.1.1.5), encoded by ERR1022429.contigs.RAST.CDS.3892 or ERR1022429.contigs.RAST.CDS.2404 or ERR1022429.contigs.RAST.CDS.3532 or ERR1022429.contigs.RAST.CDS.2564 or ERR1022429.contigs.RAST.CDS.254 or ERR1022429.contigs.RAST.CDS.1790 or ERR1022429.contigs.RAST.CDS.2053 or ERR1022429.contigs.RAST.CDS.736 or ERR1022429.contigs.RAST.CDS.789 or ERR1022429.contigs.RAST.CDS.992 or ERR1022429.contigs.RAST.CDS.2055 or ERR1022429.contigs.RAST.CDS.2170 or ERR1022429.contigs.RAST.CDS.1888 or ERR1022429.contigs.RAST.CDS.882 or ERR1022429.contigs.RAST.CDS.2522 or ERR1022429.contigs.RAST.CDS.2675 or ERR1022429.contigs.RAST.CDS.4424 or ERR1022429.contigs.RAST.CDS.568.
- 1-Acyl-sn-glycero-3-phosphoglycerol (n-C16:1) + H2O → Glycerophosphoglycerol + H+ + Hexadecenoate (n-C16:1) in the cytoplasm. Lysophospholipase L1 (2-acylglycerophosphoglycerol, n-C16:1) (EC 3.1.1.5), encoded by ERR1022429.contigs.RAST.CDS.4424 or ERR1022429.contigs.RAST.CDS.2675 or ERR1022429.contigs.RAST.CDS.2522 or ERR1022429.contigs.RAST.CDS.568 or ERR1022429.contigs.RAST.CDS.1888 or ERR1022429.contigs.RAST.CDS.882 or ERR1022429.contigs.RAST.CDS.2170 or ERR1022429.contigs.RAST.CDS.2055 or ERR1022429.contigs.RAST.CDS.789 or ERR1022429.contigs.RAST.CDS.992 or ERR1022429.contigs.RAST.CDS.254 or ERR1022429.contigs.RAST.CDS.1790 or ERR1022429.contigs.RAST.CDS.736 or ERR1022429.contigs.RAST.CDS.2053 or ERR1022429.contigs.RAST.CDS.2564 or ERR1022429.contigs.RAST.CDS.3892 or ERR1022429.contigs.RAST.CDS.3532 or ERR1022429.contigs.RAST.CDS.2404.
- 1-Acyl-sn-glycero-3-phosphoglycerol (n-C18:0) + H2O → Glycerophosphoglycerol + H+ + octadecanoate (n-C18:0) in the cytoplasm. Lysophospholipase L1 (2-acylglycerophosphoglycerol, n-C18:0) (EC 3.1.1.5), encoded by ERR1022429.contigs.RAST.CDS.2170 or ERR1022429.contigs.RAST.CDS.2055 or ERR1022429.contigs.RAST.CDS.789 or ERR1022429.contigs.RAST.CDS.992 or ERR1022429.contigs.RAST.CDS.2675 or ERR1022429.contigs.RAST.CDS.4424 or ERR1022429.contigs.RAST.CDS.2522 or ERR1022429.contigs.RAST.CDS.568 or ERR1022429.contigs.RAST.CDS.1888 or ERR1022429.contigs.RAST.CDS.882 or ERR1022429.contigs.RAST.CDS.2564 or ERR1022429.contigs.RAST.CDS.3892 or ERR1022429.contigs.RAST.CDS.3532 or ERR1022429.contigs.RAST.CDS.2404 or ERR1022429.contigs.RAST.CDS.254 or ERR1022429.contigs.RAST.CDS.736 or ERR1022429.contigs.RAST.CDS.2053 or ERR1022429.contigs.RAST.CDS.1790.
- 1-Acyl-sn-glycero-3-phosphoglycerol (n-C18:1) + H2O → Glycerophosphoglycerol + H+ + octadecenoate (n-C18:1) in the cytoplasm. Lysophospholipase L1 (2-acylglycerophosphoglycerol, n-C18:1) (EC 3.1.1.5), encoded by ERR1022429.contigs.RAST.CDS.736 or ERR1022429.contigs.RAST.CDS.2053 or ERR1022429.contigs.RAST.CDS.1790 or ERR1022429.contigs.RAST.CDS.254 or ERR1022429.contigs.RAST.CDS.2564 or ERR1022429.contigs.RAST.CDS.2404 or ERR1022429.contigs.RAST.CDS.3532 or ERR1022429.contigs.RAST.CDS.3892 or ERR1022429.contigs.RAST.CDS.568 or ERR1022429.contigs.RAST.CDS.2522 or ERR1022429.contigs.RAST.CDS.2675 or ERR1022429.contigs.RAST.CDS.4424 or ERR1022429.contigs.RAST.CDS.882 or ERR1022429.contigs.RAST.CDS.1888 or ERR1022429.contigs.RAST.CDS.2055 or ERR1022429.contigs.RAST.CDS.2170 or ERR1022429.contigs.RAST.CDS.992 or ERR1022429.contigs.RAST.CDS.789.
- 2-dodecanoyl-sn-glycerol 3-phosphate + H2O → laurate + Glycerol 3-phosphate + 2 H+ in the cytoplasm. Lysophospholipase L2 (2-acylglycerophosphotidate, n-C12:0) (EC 3.1.1.5), encoded by ERR1022429.contigs.RAST.CDS.4424 or ERR1022429.contigs.RAST.CDS.2675 or ERR1022429.contigs.RAST.CDS.2522 or ERR1022429.contigs.RAST.CDS.568 or ERR1022429.contigs.RAST.CDS.1888 or ERR1022429.contigs.RAST.CDS.882 or ERR1022429.contigs.RAST.CDS.2170 or ERR1022429.contigs.RAST.CDS.2055 or ERR1022429.contigs.RAST.CDS.789 or ERR1022429.contigs.RAST.CDS.992 or ERR1022429.contigs.RAST.CDS.254 or ERR1022429.contigs.RAST.CDS.1790 or ERR1022429.contigs.RAST.CDS.736 or ERR1022429.contigs.RAST.CDS.2053 or ERR1022429.contigs.RAST.CDS.2564 or ERR1022429.contigs.RAST.CDS.3892 or ERR1022429.contigs.RAST.CDS.3532 or ERR1022429.contigs.RAST.CDS.2404.
- 2-tetradecanoyl-sn-glycerol 3-phosphate + H2O → Glycerol 3-phosphate + 2 H+ + tetradecanoate (n-C14:0) in the cytoplasm. Lysophospholipase L2 (2-acylglycerophosphotidate, n-C14:0) (EC 3.1.1.5), encoded by ERR1022429.contigs.RAST.CDS.2564 or ERR1022429.contigs.RAST.CDS.2404 or ERR1022429.contigs.RAST.CDS.3532 or ERR1022429.contigs.RAST.CDS.3892 or ERR1022429.contigs.RAST.CDS.2053 or ERR1022429.contigs.RAST.CDS.736 or ERR1022429.contigs.RAST.CDS.1790 or ERR1022429.contigs.RAST.CDS.254 or ERR1022429.contigs.RAST.CDS.2055 or ERR1022429.contigs.RAST.CDS.2170 or ERR1022429.contigs.RAST.CDS.992 or ERR1022429.contigs.RAST.CDS.789 or ERR1022429.contigs.RAST.CDS.568 or ERR1022429.contigs.RAST.CDS.2522 or ERR1022429.contigs.RAST.CDS.4424 or ERR1022429.contigs.RAST.CDS.2675 or ERR1022429.contigs.RAST.CDS.882 or ERR1022429.contigs.RAST.CDS.1888.
- 2-tetradec-7-enoyl-sn-glycerol 3-phosphate + H2O → Glycerol 3-phosphate + 2 H+ + tetradecenoate (n-C14:1) in the cytoplasm. Lysophospholipase L2 (2-acylglycerophosphotidate, n-C14:1) (EC 3.1.1.5), encoded by ERR1022429.contigs.RAST.CDS.2055 or ERR1022429.contigs.RAST.CDS.2170 or ERR1022429.contigs.RAST.CDS.992 or ERR1022429.contigs.RAST.CDS.789 or ERR1022429.contigs.RAST.CDS.568 or ERR1022429.contigs.RAST.CDS.2522 or ERR1022429.contigs.RAST.CDS.4424 or ERR1022429.contigs.RAST.CDS.2675 or ERR1022429.contigs.RAST.CDS.882 or ERR1022429.contigs.RAST.CDS.1888 or ERR1022429.contigs.RAST.CDS.2564 or ERR1022429.contigs.RAST.CDS.2404 or ERR1022429.contigs.RAST.CDS.3532 or ERR1022429.contigs.RAST.CDS.3892 or ERR1022429.contigs.RAST.CDS.1790 or ERR1022429.contigs.RAST.CDS.2053 or ERR1022429.contigs.RAST.CDS.736 or ERR1022429.contigs.RAST.CDS.254.
- 2-hexadecanoyl-sn-glycerol 3-phosphate + H2O → Glycerol 3-phosphate + 2 H+ + Hexadecanoate (n-C16:0) in the cytoplasm. Lysophospholipase L2 (2-acylglycerophosphotidate, n-C16:0) (EC 3.1.1.5), encoded by ERR1022429.contigs.RAST.CDS.1888 or ERR1022429.contigs.RAST.CDS.882 or ERR1022429.contigs.RAST.CDS.4424 or ERR1022429.contigs.RAST.CDS.2675 or ERR1022429.contigs.RAST.CDS.2522 or ERR1022429.contigs.RAST.CDS.568 or ERR1022429.contigs.RAST.CDS.789 or ERR1022429.contigs.RAST.CDS.992 or ERR1022429.contigs.RAST.CDS.2170 or ERR1022429.contigs.RAST.CDS.2055 or ERR1022429.contigs.RAST.CDS.254 or ERR1022429.contigs.RAST.CDS.736 or ERR1022429.contigs.RAST.CDS.1790 or ERR1022429.contigs.RAST.CDS.2053 or ERR1022429.contigs.RAST.CDS.3892 or ERR1022429.contigs.RAST.CDS.3532 or ERR1022429.contigs.RAST.CDS.2404 or ERR1022429.contigs.RAST.CDS.2564.
- 2-hexadec-9-enoyl-sn-glycerol 3-phosphate + H2O → Glycerol 3-phosphate + 2 H+ + Hexadecenoate (n-C16:1) in the cytoplasm. Lysophospholipase L2 (2-acylglycerophosphotidate, n-C16:1) (EC 3.1.1.5), encoded by ERR1022429.contigs.RAST.CDS.3532 or ERR1022429.contigs.RAST.CDS.2404 or ERR1022429.contigs.RAST.CDS.3892 or ERR1022429.contigs.RAST.CDS.2564 or ERR1022429.contigs.RAST.CDS.736 or ERR1022429.contigs.RAST.CDS.1790 or ERR1022429.contigs.RAST.CDS.2053 or ERR1022429.contigs.RAST.CDS.254 or ERR1022429.contigs.RAST.CDS.992 or ERR1022429.contigs.RAST.CDS.789 or ERR1022429.contigs.RAST.CDS.2170 or ERR1022429.contigs.RAST.CDS.2055 or ERR1022429.contigs.RAST.CDS.882 or ERR1022429.contigs.RAST.CDS.1888 or ERR1022429.contigs.RAST.CDS.568 or ERR1022429.contigs.RAST.CDS.2675 or ERR1022429.contigs.RAST.CDS.4424 or ERR1022429.contigs.RAST.CDS.2522.
- 2-octadecanoyl-sn-glycerol 3-phosphate + H2O → Glycerol 3-phosphate + 2 H+ + octadecanoate (n-C18:0) in the cytoplasm. Lysophospholipase L2 (2-acylglycerophosphotidate, n-C18:0) (EC 3.1.1.5), encoded by ERR1022429.contigs.RAST.CDS.1888 or ERR1022429.contigs.RAST.CDS.882 or ERR1022429.contigs.RAST.CDS.2522 or ERR1022429.contigs.RAST.CDS.4424 or ERR1022429.contigs.RAST.CDS.2675 or ERR1022429.contigs.RAST.CDS.568 or ERR1022429.contigs.RAST.CDS.789 or ERR1022429.contigs.RAST.CDS.992 or ERR1022429.contigs.RAST.CDS.2055 or ERR1022429.contigs.RAST.CDS.2170 or ERR1022429.contigs.RAST.CDS.254 or ERR1022429.contigs.RAST.CDS.1790 or ERR1022429.contigs.RAST.CDS.736 or ERR1022429.contigs.RAST.CDS.2053 or ERR1022429.contigs.RAST.CDS.3892 or ERR1022429.contigs.RAST.CDS.2404 or ERR1022429.contigs.RAST.CDS.3532 or ERR1022429.contigs.RAST.CDS.2564.
- 2-octadec-11-enoyl-sn-glycerol 3-phosphate + H2O → Glycerol 3-phosphate + 2 H+ + octadecenoate (n-C18:1) in the cytoplasm. Lysophospholipase L2 (2-acylglycerophosphotidate, n-C18:1) (EC 3.1.1.5), encoded by ERR1022429.contigs.RAST.CDS.3532 or ERR1022429.contigs.RAST.CDS.2404 or ERR1022429.contigs.RAST.CDS.3892 or ERR1022429.contigs.RAST.CDS.2564 or ERR1022429.contigs.RAST.CDS.2053 or ERR1022429.contigs.RAST.CDS.1790 or ERR1022429.contigs.RAST.CDS.736 or ERR1022429.contigs.RAST.CDS.254 or ERR1022429.contigs.RAST.CDS.992 or ERR1022429.contigs.RAST.CDS.789 or ERR1022429.contigs.RAST.CDS.2170 or ERR1022429.contigs.RAST.CDS.2055 or ERR1022429.contigs.RAST.CDS.882 or ERR1022429.contigs.RAST.CDS.1888 or ERR1022429.contigs.RAST.CDS.568 or ERR1022429.contigs.RAST.CDS.4424 or ERR1022429.contigs.RAST.CDS.2675 or ERR1022429.contigs.RAST.CDS.2522.
- 2-Acyl-sn-glycero-3-phosphoethanolamine (n-C12:0) + H2O → laurate + sn-Glycero-3-phosphoethanolamine + H+ in the cytoplasm. Lysophospholipase L2 (2-acylglycerophosphoethanolamine, n-C12:0) (EC 3.1.1.5), encoded by ERR1022429.contigs.RAST.CDS.2564 or ERR1022429.contigs.RAST.CDS.3892 or ERR1022429.contigs.RAST.CDS.3532 or ERR1022429.contigs.RAST.CDS.2404 or ERR1022429.contigs.RAST.CDS.254 or ERR1022429.contigs.RAST.CDS.736 or ERR1022429.contigs.RAST.CDS.1790 or ERR1022429.contigs.RAST.CDS.2053 or ERR1022429.contigs.RAST.CDS.2170 or ERR1022429.contigs.RAST.CDS.2055 or ERR1022429.contigs.RAST.CDS.789 or ERR1022429.contigs.RAST.CDS.992 or ERR1022429.contigs.RAST.CDS.2675 or ERR1022429.contigs.RAST.CDS.4424 or ERR1022429.contigs.RAST.CDS.2522 or ERR1022429.contigs.RAST.CDS.568 or ERR1022429.contigs.RAST.CDS.1888 or ERR1022429.contigs.RAST.CDS.882.
- 2-Acyl-sn-glycero-3-phosphoethanolamine (n-C14:0) + H2O → sn-Glycero-3-phosphoethanolamine + H+ + tetradecanoate (n-C14:0) in the cytoplasm. Lysophospholipase L2 (2-acylglycerophosphoethanolamine, n-C14:0) (EC 3.1.1.5), encoded by ERR1022429.contigs.RAST.CDS.789 or ERR1022429.contigs.RAST.CDS.992 or ERR1022429.contigs.RAST.CDS.2055 or ERR1022429.contigs.RAST.CDS.2170 or ERR1022429.contigs.RAST.CDS.1888 or ERR1022429.contigs.RAST.CDS.882 or ERR1022429.contigs.RAST.CDS.2522 or ERR1022429.contigs.RAST.CDS.2675 or ERR1022429.contigs.RAST.CDS.4424 or ERR1022429.contigs.RAST.CDS.568 or ERR1022429.contigs.RAST.CDS.3892 or ERR1022429.contigs.RAST.CDS.2404 or ERR1022429.contigs.RAST.CDS.3532 or ERR1022429.contigs.RAST.CDS.2564 or ERR1022429.contigs.RAST.CDS.254 or ERR1022429.contigs.RAST.CDS.736 or ERR1022429.contigs.RAST.CDS.2053 or ERR1022429.contigs.RAST.CDS.1790.
- 2-Acyl-sn-glycero-3-phosphoethanolamine (n-C14:1) + H2O → sn-Glycero-3-phosphoethanolamine + H+ + tetradecenoate (n-C14:1) in the cytoplasm. Lysophospholipase L2 (2-acylglycerophosphoethanolamine, n-C14:1) (EC 3.1.1.5), encoded by ERR1022429.contigs.RAST.CDS.992 or ERR1022429.contigs.RAST.CDS.789 or ERR1022429.contigs.RAST.CDS.2170 or ERR1022429.contigs.RAST.CDS.2055 or ERR1022429.contigs.RAST.CDS.882 or ERR1022429.contigs.RAST.CDS.1888 or ERR1022429.contigs.RAST.CDS.568 or ERR1022429.contigs.RAST.CDS.4424 or ERR1022429.contigs.RAST.CDS.2675 or ERR1022429.contigs.RAST.CDS.2522 or ERR1022429.contigs.RAST.CDS.3532 or ERR1022429.contigs.RAST.CDS.2404 or ERR1022429.contigs.RAST.CDS.3892 or ERR1022429.contigs.RAST.CDS.2564 or ERR1022429.contigs.RAST.CDS.2053 or ERR1022429.contigs.RAST.CDS.1790 or ERR1022429.contigs.RAST.CDS.736 or ERR1022429.contigs.RAST.CDS.254.
- 2-Acyl-sn-glycero-3-phosphoethanolamine (n-C16:0) + H2O → sn-Glycero-3-phosphoethanolamine + H+ + Hexadecanoate (n-C16:0) in the cytoplasm. Lysophospholipase L2 (2-acylglycerophosphoethanolamine, n-C16:0) (EC 3.1.1.5), encoded by ERR1022429.contigs.RAST.CDS.2053 or ERR1022429.contigs.RAST.CDS.1790 or ERR1022429.contigs.RAST.CDS.736 or ERR1022429.contigs.RAST.CDS.254 or ERR1022429.contigs.RAST.CDS.2564 or ERR1022429.contigs.RAST.CDS.3532 or ERR1022429.contigs.RAST.CDS.2404 or ERR1022429.contigs.RAST.CDS.3892 or ERR1022429.contigs.RAST.CDS.568 or ERR1022429.contigs.RAST.CDS.2675 or ERR1022429.contigs.RAST.CDS.4424 or ERR1022429.contigs.RAST.CDS.2522 or ERR1022429.contigs.RAST.CDS.882 or ERR1022429.contigs.RAST.CDS.1888 or ERR1022429.contigs.RAST.CDS.2170 or ERR1022429.contigs.RAST.CDS.2055 or ERR1022429.contigs.RAST.CDS.992 or ERR1022429.contigs.RAST.CDS.789.
- 2-Acyl-sn-glycero-3-phosphoethanolamine (n-C16:1) + H2O → sn-Glycero-3-phosphoethanolamine + H+ + Hexadecenoate (n-C16:1) in the cytoplasm. Lysophospholipase L2 (2-acylglycerophosphoethanolamine, n-C16:1) (EC 3.1.1.5), encoded by ERR1022429.contigs.RAST.CDS.992 or ERR1022429.contigs.RAST.CDS.789 or ERR1022429.contigs.RAST.CDS.2055 or ERR1022429.contigs.RAST.CDS.2170 or ERR1022429.contigs.RAST.CDS.882 or ERR1022429.contigs.RAST.CDS.1888 or ERR1022429.contigs.RAST.CDS.568 or ERR1022429.contigs.RAST.CDS.2522 or ERR1022429.contigs.RAST.CDS.4424 or ERR1022429.contigs.RAST.CDS.2675 or ERR1022429.contigs.RAST.CDS.2404 or ERR1022429.contigs.RAST.CDS.3532 or ERR1022429.contigs.RAST.CDS.3892 or ERR1022429.contigs.RAST.CDS.2564 or ERR1022429.contigs.RAST.CDS.2053 or ERR1022429.contigs.RAST.CDS.736 or ERR1022429.contigs.RAST.CDS.1790 or ERR1022429.contigs.RAST.CDS.254.
- 2-Acyl-sn-glycero-3-phosphoethanolamine (n-C18:0) + H2O → sn-Glycero-3-phosphoethanolamine + H+ + octadecanoate (n-C18:0) in the cytoplasm. Lysophospholipase L2 (2-acylglycerophosphoethanolamine, n-C18:0) (EC 3.1.1.5), encoded by ERR1022429.contigs.RAST.CDS.2675 or ERR1022429.contigs.RAST.CDS.4424 or ERR1022429.contigs.RAST.CDS.2522 or ERR1022429.contigs.RAST.CDS.568 or ERR1022429.contigs.RAST.CDS.1888 or ERR1022429.contigs.RAST.CDS.882 or ERR1022429.contigs.RAST.CDS.2170 or ERR1022429.contigs.RAST.CDS.2055 or ERR1022429.contigs.RAST.CDS.789 or ERR1022429.contigs.RAST.CDS.992 or ERR1022429.contigs.RAST.CDS.254 or ERR1022429.contigs.RAST.CDS.736 or ERR1022429.contigs.RAST.CDS.1790 or ERR1022429.contigs.RAST.CDS.2053 or ERR1022429.contigs.RAST.CDS.2564 or ERR1022429.contigs.RAST.CDS.3892 or ERR1022429.contigs.RAST.CDS.3532 or ERR1022429.contigs.RAST.CDS.2404.
- 2-Acyl-sn-glycero-3-phosphoethanolamine (n-C18:1) + H2O → sn-Glycero-3-phosphoethanolamine + H+ + octadecenoate (n-C18:1) in the cytoplasm. Lysophospholipase L2 (2-acylglycerophosphoethanolamine, n-C18:1) (EC 3.1.1.5), encoded by ERR1022429.contigs.RAST.CDS.3532 or ERR1022429.contigs.RAST.CDS.2404 or ERR1022429.contigs.RAST.CDS.3892 or ERR1022429.contigs.RAST.CDS.2564 or ERR1022429.contigs.RAST.CDS.736 or ERR1022429.contigs.RAST.CDS.1790 or ERR1022429.contigs.RAST.CDS.2053 or ERR1022429.contigs.RAST.CDS.254 or ERR1022429.contigs.RAST.CDS.992 or ERR1022429.contigs.RAST.CDS.789 or ERR1022429.contigs.RAST.CDS.2170 or ERR1022429.contigs.RAST.CDS.2055 or ERR1022429.contigs.RAST.CDS.882 or ERR1022429.contigs.RAST.CDS.1888 or ERR1022429.contigs.RAST.CDS.568 or ERR1022429.contigs.RAST.CDS.2675 or ERR1022429.contigs.RAST.CDS.4424 or ERR1022429.contigs.RAST.CDS.2522.
- 2-Acyl-sn-glycero-3-phosphoglycerol (n-C12:0) + H2O → laurate + Glycerophosphoglycerol + H+ in the cytoplasm. Lysophospholipase L2 (2-acylglycerophosphoglycerol, n-C12:0) (EC 3.1.1.5), encoded by ERR1022429.contigs.RAST.CDS.882 or ERR1022429.contigs.RAST.CDS.1888 or ERR1022429.contigs.RAST.CDS.568 or ERR1022429.contigs.RAST.CDS.4424 or ERR1022429.contigs.RAST.CDS.2675 or ERR1022429.contigs.RAST.CDS.2522 or ERR1022429.contigs.RAST.CDS.992 or ERR1022429.contigs.RAST.CDS.789 or ERR1022429.contigs.RAST.CDS.2170 or ERR1022429.contigs.RAST.CDS.2055 or ERR1022429.contigs.RAST.CDS.1790 or ERR1022429.contigs.RAST.CDS.736 or ERR1022429.contigs.RAST.CDS.2053 or ERR1022429.contigs.RAST.CDS.254 or ERR1022429.contigs.RAST.CDS.3532 or ERR1022429.contigs.RAST.CDS.2404 or ERR1022429.contigs.RAST.CDS.3892 or ERR1022429.contigs.RAST.CDS.2564.
- 2-Acyl-sn-glycero-3-phosphoglycerol (n-C14:0) + H2O → Glycerophosphoglycerol + H+ + tetradecanoate (n-C14:0) in the cytoplasm. Lysophospholipase L2 (2-acylglycerophosphoglycerol, n-C14:0) (EC 3.1.1.5), encoded by ERR1022429.contigs.RAST.CDS.254 or ERR1022429.contigs.RAST.CDS.736 or ERR1022429.contigs.RAST.CDS.1790 or ERR1022429.contigs.RAST.CDS.2053 or ERR1022429.contigs.RAST.CDS.3892 or ERR1022429.contigs.RAST.CDS.2404 or ERR1022429.contigs.RAST.CDS.3532 or ERR1022429.contigs.RAST.CDS.2564 or ERR1022429.contigs.RAST.CDS.1888 or ERR1022429.contigs.RAST.CDS.882 or ERR1022429.contigs.RAST.CDS.2522 or ERR1022429.contigs.RAST.CDS.4424 or ERR1022429.contigs.RAST.CDS.2675 or ERR1022429.contigs.RAST.CDS.568 or ERR1022429.contigs.RAST.CDS.789 or ERR1022429.contigs.RAST.CDS.992 or ERR1022429.contigs.RAST.CDS.2055 or ERR1022429.contigs.RAST.CDS.2170.
- 2-Acyl-sn-glycero-3-phosphoglycerol (n-C14:1) + H2O → Glycerophosphoglycerol + H+ + tetradecenoate (n-C14:1) in the cytoplasm. Lysophospholipase L2 (2-acylglycerophosphoglycerol, n-C14:1) (EC 3.1.1.5), encoded by ERR1022429.contigs.RAST.CDS.992 or ERR1022429.contigs.RAST.CDS.789 or ERR1022429.contigs.RAST.CDS.2170 or ERR1022429.contigs.RAST.CDS.2055 or ERR1022429.contigs.RAST.CDS.882 or ERR1022429.contigs.RAST.CDS.1888 or ERR1022429.contigs.RAST.CDS.568 or ERR1022429.contigs.RAST.CDS.2675 or ERR1022429.contigs.RAST.CDS.4424 or ERR1022429.contigs.RAST.CDS.2522 or ERR1022429.contigs.RAST.CDS.3532 or ERR1022429.contigs.RAST.CDS.2404 or ERR1022429.contigs.RAST.CDS.3892 or ERR1022429.contigs.RAST.CDS.2564 or ERR1022429.contigs.RAST.CDS.1790 or ERR1022429.contigs.RAST.CDS.2053 or ERR1022429.contigs.RAST.CDS.736 or ERR1022429.contigs.RAST.CDS.254.
- 2-Acyl-sn-glycero-3-phosphoglycerol (n-C16:0) + H2O → Glycerophosphoglycerol + H+ + Hexadecanoate (n-C16:0) in the cytoplasm. Lysophospholipase L2 (2-acylglycerophosphoglycerol, n-C16:0) (EC 3.1.1.5), encoded by ERR1022429.contigs.RAST.CDS.254 or ERR1022429.contigs.RAST.CDS.2053 or ERR1022429.contigs.RAST.CDS.736 or ERR1022429.contigs.RAST.CDS.1790 or ERR1022429.contigs.RAST.CDS.3892 or ERR1022429.contigs.RAST.CDS.3532 or ERR1022429.contigs.RAST.CDS.2404 or ERR1022429.contigs.RAST.CDS.2564 or ERR1022429.contigs.RAST.CDS.1888 or ERR1022429.contigs.RAST.CDS.882 or ERR1022429.contigs.RAST.CDS.4424 or ERR1022429.contigs.RAST.CDS.2675 or ERR1022429.contigs.RAST.CDS.2522 or ERR1022429.contigs.RAST.CDS.568 or ERR1022429.contigs.RAST.CDS.789 or ERR1022429.contigs.RAST.CDS.992 or ERR1022429.contigs.RAST.CDS.2170 or ERR1022429.contigs.RAST.CDS.2055.
- 2-Acyl-sn-glycero-3-phosphoglycerol (n-C16:1) + H2O → Glycerophosphoglycerol + H+ + Hexadecenoate (n-C16:1) in the cytoplasm. Lysophospholipase L2 (2-acylglycerophosphoglycerol, n-C16:1) (EC 3.1.1.5), encoded by ERR1022429.contigs.RAST.CDS.882 or ERR1022429.contigs.RAST.CDS.1888 or ERR1022429.contigs.RAST.CDS.568 or ERR1022429.contigs.RAST.CDS.4424 or ERR1022429.contigs.RAST.CDS.2675 or ERR1022429.contigs.RAST.CDS.2522 or ERR1022429.contigs.RAST.CDS.992 or ERR1022429.contigs.RAST.CDS.789 or ERR1022429.contigs.RAST.CDS.2170 or ERR1022429.contigs.RAST.CDS.2055 or ERR1022429.contigs.RAST.CDS.736 or ERR1022429.contigs.RAST.CDS.2053 or ERR1022429.contigs.RAST.CDS.1790 or ERR1022429.contigs.RAST.CDS.254 or ERR1022429.contigs.RAST.CDS.3532 or ERR1022429.contigs.RAST.CDS.2404 or ERR1022429.contigs.RAST.CDS.3892 or ERR1022429.contigs.RAST.CDS.2564.
- 2-Acyl-sn-glycero-3-phosphoglycerol (n-C18:0) + H2O → Glycerophosphoglycerol + H+ + octadecanoate (n-C18:0) in the cytoplasm. Lysophospholipase L2 (2-acylglycerophosphoglycerol, n-C18:0) (EC 3.1.1.5), encoded by ERR1022429.contigs.RAST.CDS.1888 or ERR1022429.contigs.RAST.CDS.882 or ERR1022429.contigs.RAST.CDS.2675 or ERR1022429.contigs.RAST.CDS.4424 or ERR1022429.contigs.RAST.CDS.2522 or ERR1022429.contigs.RAST.CDS.568 or ERR1022429.contigs.RAST.CDS.789 or ERR1022429.contigs.RAST.CDS.992 or ERR1022429.contigs.RAST.CDS.2170 or ERR1022429.contigs.RAST.CDS.2055 or ERR1022429.contigs.RAST.CDS.254 or ERR1022429.contigs.RAST.CDS.736 or ERR1022429.contigs.RAST.CDS.1790 or ERR1022429.contigs.RAST.CDS.2053 or ERR1022429.contigs.RAST.CDS.3892 or ERR1022429.contigs.RAST.CDS.3532 or ERR1022429.contigs.RAST.CDS.2404 or ERR1022429.contigs.RAST.CDS.2564.
- 2-Acyl-sn-glycero-3-phosphoglycerol (n-C18:1) + H2O → Glycerophosphoglycerol + H+ + octadecenoate (n-C18:1) in the cytoplasm. Lysophospholipase L2 (2-acylglycerophosphoglycerol, n-C18:1) (EC 3.1.1.5), encoded by ERR1022429.contigs.RAST.CDS.568 or ERR1022429.contigs.RAST.CDS.2522 or ERR1022429.contigs.RAST.CDS.2675 or ERR1022429.contigs.RAST.CDS.4424 or ERR1022429.contigs.RAST.CDS.882 or ERR1022429.contigs.RAST.CDS.1888 or ERR1022429.contigs.RAST.CDS.2055 or ERR1022429.contigs.RAST.CDS.2170 or ERR1022429.contigs.RAST.CDS.992 or ERR1022429.contigs.RAST.CDS.789 or ERR1022429.contigs.RAST.CDS.2053 or ERR1022429.contigs.RAST.CDS.736 or ERR1022429.contigs.RAST.CDS.1790 or ERR1022429.contigs.RAST.CDS.254 or ERR1022429.contigs.RAST.CDS.2564 or ERR1022429.contigs.RAST.CDS.2404 or ERR1022429.contigs.RAST.CDS.3532 or ERR1022429.contigs.RAST.CDS.3892.